One subsystem of AGORA2 Pseudomonas aeruginosa MPAO1 P2, a genome-scale metabolic model of Pseudomonas aeruginosa MPAO1 P2, version 2.01: 9 reactions and 34 genes.
Reactions are grouped by the subsystem they have in other AGORA2 strains.

1. Carbamoyl-Phosphate Synthase (Glutamine-Hydrolysing), EC 6.3.5.5
   2 ATP + L-glutamine + Water + Bicarbonate => 2 ADP + Carbamoyl phosphate + L-glutamate + 2 proton + hydrogenphosphate  (cytoplasm)
   Genes: O1Q_RS50090 and (WP_003095207.1 or O1Q_RS50080)

2. aspartate carbamoyltransferase, EC 2.1.3.2
   L-aspartate + Carbamoyl phosphate => N-Carbamoyl-L-aspartate + proton + hydrogenphosphate  (cytoplasm)
   Genes: O1Q_RS52685 or WP_003084569.1

3. Dihydroorotase, EC 3.5.2.3
   (S)-dihydroorotate + Water <=> N-Carbamoyl-L-aspartate + proton  (cytoplasm)
   Genes: WP_003097095.1 or O1Q_RS43605 or WP_003112889.1 or O1Q_RS52680 or O1Q_RS32080 or O1Q_RS47610 or WP_003114456.1

4. CTP Synthase (Glutamine), EC 6.3.4.2
   ATP + L-glutamine + Water + UTP => ADP + CTP + L-glutamate + 2 proton + hydrogenphosphate  (cytoplasm)
   Genes: O1Q_RS33050 or WP_003092065.1 or O1Q_RS32090

5. dihydoorotic acid dehydrogenase (quinone8), EC 1.3.5.2
   (S)-dihydroorotate + Ubiquinone-8 => Orotate + Ubiquinol-8  (cytoplasm)
   Genes: O1Q_RS40425

6. Orotidine-5-phosphate pyrophosphate phosphoribosyltransferase, EC 2.4.2.10
   Orotate + 5-Phospho-alpha-D-ribose 1-diphosphate => Orotidine 5-phosphate + Diphosphate  (cytoplasm)
   Genes: O1Q_RS41730 or WP_003096586.1 or WP_003091383.1 or O1Q_RS58370

7. Orotidine-5-Phosphate Decarboxylase, EC 4.1.1.23
   proton + Orotidine 5-phosphate => Carbon dioxide + UMP  (cytoplasm)
   Genes: WP_003090975.1 or O1Q_RS45155

8. dihydroorotic acid (menaquinone-8), EC 1.3.5.2
   (S)-dihydroorotate + Menaquinone 8 => Menaquinol 8 + Orotate  (cytoplasm)
   Genes: O1Q_RS40425

9. yUMP synthetase, EC 4.2.1.70
   alpha-D-Ribose 5-phosphate + uracil <=> Water + Pseudouridine 5-phosphate  (cytoplasm)
   Genes: (O1Q_RS50000 and (O1Q_RS51665 or O1Q_RS37645)) or (O1Q_RS31785 and (O1Q_RS40810 or WP_003104143.1) and O1Q_RS50480 and (WP_003094686.1 or O1Q_RS36760) and O1Q_RS56825 and (O1Q_RS45820 or WP_003114324.1))

Genes: O1Q_RS52685, WP_003084569.1, O1Q_RS50090, WP_003095207.1, O1Q_RS50080, O1Q_RS33050, WP_003092065.1, O1Q_RS32090, O1Q_RS40425, WP_003097095.1, O1Q_RS43605, WP_003112889.1, O1Q_RS52680, O1Q_RS32080, O1Q_RS47610, WP_003114456.1, WP_003090975.1, O1Q_RS45155, O1Q_RS41730, WP_003096586.1, WP_003091383.1, O1Q_RS58370, O1Q_RS50000, O1Q_RS51665, O1Q_RS37645, O1Q_RS31785, O1Q_RS40810, WP_003104143.1, O1Q_RS50480, WP_003094686.1, O1Q_RS36760, O1Q_RS56825, O1Q_RS45820, WP_003114324.1

Subsystem: Pyrimidine synthesis